IMP biosynthesis via de novo pathway in Populus tomentosa

Class: Purine metabolism. Proteins placed by automatic annotation (unreviewed entries).

Sub-pathway: 5-amino-1-(5-phospho-D-ribosyl)imidazole from N(2)-formyl-N(1)-(5-phospho-D-ribosyl)glycinamide
Step 2 of 2: phosphoribosylformylglycinamidine cyclo-ligase (EC 6.3.3.1). Genes: A0A1L6K5G0
  2-formamido-N(1)-(5-O-phospho-beta-D-ribosyl)acetamidine + ATP = 5-amino-1-(5-phospho-beta-D-ribosyl)imidazole + ADP + phosphate + H(+) [RHEA:23032]
